Tetrahydrofolate interconversion in Bermanella marisrubri

Class: One-carbon metabolism. Proteins placed by automatic annotation (unreviewed entries).

Member: glycine hydroxymethyltransferase (EC 2.1.2.1). Genes: glyA (RED65_16271, Q1N2J7)
  (6R)-5,10-methylene-5,6,7,8-tetrahydrofolate + glycine + H2O = (6S)-5,6,7,8-tetrahydrofolate + L-serine [RHEA:15481]
Member: methylenetetrahydrofolate reductase (NADH) (EC 1.5.1.54); methylenetetrahydrofolate reductase [NAD(P)H] (EC 1.5.1.20). Genes: RED65_14452 (Q1MYH5)
  (6S)-5-methyl-5,6,7,8-tetrahydrofolate + NAD(+) = (6R)-5,10-methylene-5,6,7,8-tetrahydrofolate + NADH + H(+) [RHEA:19821]
Member: methylenetetrahydrofolate dehydrogenase (NADP(+)) (EC 1.5.1.5); methenyltetrahydrofolate cyclohydrolase (EC 3.5.4.9). Genes: folD (RED65_09489, Q1N6H8)
  (6R)-5,10-methylene-5,6,7,8-tetrahydrofolate + NADP(+) = (6R)-5,10-methenyltetrahydrofolate + NADPH [RHEA:22812]
  (6R)-5,10-methenyltetrahydrofolate + H2O = (6R)-10-formyltetrahydrofolate + H(+) [RHEA:23700]
